Organism: Rhodanobacter thiooxydans. Proteins placed by automatic annotation (unreviewed entries).

Sub-pathway: (R)-lactate from methylglyoxal
Step 2 of 2: hydroxyacylglutathione hydrolase (EC 3.1.2.6). Genes: gloB (RHOFW104T7_16460, A0A154QFC4)
  an S-(2-hydroxyacyl)glutathione + H2O = a 2-hydroxy carboxylate + glutathione + H(+) [RHEA:21864]

Pathway: methylglyoxal degradation (secondary metabolite metabolism) in Rhodanobacter thiooxydans.
